Organism: Amycolatopsis bartoniae. Proteins placed by automatic annotation (unreviewed entries).

Sub-pathway: IMP from 5-formamido-1-(5-phospho-D-ribosyl)imidazole-4-carboxamide
Step 1 of 1: IMP cyclohydrolase (EC 3.5.4.10); phosphoribosylaminoimidazolecarboxamide formyltransferase (EC 2.1.2.3). Genes: purH (GCM10017566_71290, A0A8H9J3F7)
  IMP + H2O = 5-formamido-1-(5-phospho-D-ribosyl)imidazole-4-carboxamide [RHEA:18445]
  (6R)-10-formyltetrahydrofolate + 5-amino-1-(5-phospho-beta-D-ribosyl)imidazole-4-carboxamide = 5-formamido-1-(5-phospho-D-ribosyl)imidazole-4-carboxamide + (6S)-5,6,7,8-tetrahydrofolate [RHEA:22192]

Sub-pathway: N(1)-(5-phospho-D-ribosyl)glycinamide from 5-phospho-alpha-D-ribose 1-diphosphate
Step 1 of 2: amidophosphoribosyltransferase (EC 2.4.2.14). Genes: purF (GCM10017566_32600, A0A8H9M5H0)
  5-phospho-beta-D-ribosylamine + L-glutamate + diphosphate = 5-phospho-alpha-D-ribose 1-diphosphate + L-glutamine + H2O [RHEA:14905]
Step 2 of 2: phosphoribosylamine--glycine ligase (EC 6.3.4.13). Genes: purD (GCM10017566_32200, A0A8H9IXF1)
  5-phospho-beta-D-ribosylamine + glycine + ATP = N(1)-(5-phospho-beta-D-ribosyl)glycinamide + ADP + phosphate + H(+) [RHEA:17453]

Sub-pathway: N(2)-formyl-N(1)-(5-phospho-D-ribosyl)glycinamide from N(1)-(5-phospho-D-ribosyl)glycinamide (10-formyl THF route)
Step 1 of 1: phosphoribosylglycinamide formyltransferase 1 (EC 2.1.2.2). Genes: purN (GCM10017566_71300, A0A8H9M8W6)
  N(1)-(5-phospho-beta-D-ribosyl)glycinamide + (6R)-10-formyltetrahydrofolate = N(2)-formyl-N(1)-(5-phospho-beta-D-ribosyl)glycinamide + (6S)-5,6,7,8-tetrahydrofolate + H(+) [RHEA:15053]

Sub-pathway: 5-amino-1-(5-phospho-D-ribosyl)imidazole from N(2)-formyl-N(1)-(5-phospho-D-ribosyl)glycinamide
Step 1 of 2: phosphoribosylformylglycinamidine synthase (EC 6.3.5.3). Genes: purL (GCM10017566_32410, A0A8H9IV85), purL (GCM10017566_32470, A0A8H9MBK5)
  N(2)-formyl-N(1)-(5-phospho-beta-D-ribosyl)glycinamide + L-glutamine + ATP + H2O = 2-formamido-N(1)-(5-O-phospho-beta-D-ribosyl)acetamidine + L-glutamate + ADP + phosphate + H(+) [RHEA:17129]
Step 1 of 2: phosphoribosylformylglycinamidine synthase (EC 6.3.5.3); glutaminase (EC 3.5.1.2). Genes: purL (GCM10017566_32420, A0A8H9IZW9)
  N(2)-formyl-N(1)-(5-phospho-beta-D-ribosyl)glycinamide + L-glutamine + ATP + H2O = 2-formamido-N(1)-(5-O-phospho-beta-D-ribosyl)acetamidine + L-glutamate + ADP + phosphate + H(+) [RHEA:17129]
  L-glutamine + H2O = L-glutamate + NH4(+) [RHEA:15889]
Step 2 of 2: phosphoribosylformylglycinamidine cyclo-ligase (EC 6.3.3.1). Genes: purM (GCM10017566_32610, A0A8H9MCR3)
  2-formamido-N(1)-(5-O-phospho-beta-D-ribosyl)acetamidine + ATP = 5-amino-1-(5-phospho-beta-D-ribosyl)imidazole + ADP + phosphate + H(+) [RHEA:23032]

Sub-pathway: 5-amino-1-(5-phospho-D-ribosyl)imidazole-4-carboxylate from 5-amino-1-(5-phospho-D-ribosyl)imidazole (N5-CAIR route)
Step 1 of 2: 5-(carboxyamino)imidazole ribonucleotide synthase (EC 6.3.4.18). Genes: purK (GCM10017566_60450, A0A8H9J308)
  5-amino-1-(5-phospho-beta-D-ribosyl)imidazole + hydrogencarbonate + ATP = 5-carboxyamino-1-(5-phospho-D-ribosyl)imidazole + ADP + phosphate + 2 H(+) [RHEA:19317]
Step 2 of 2: 5-(carboxyamino)imidazole ribonucleotide mutase (EC 5.4.99.18). Genes: purE (GCM10017566_60440, A0A8H9IX61)
  5-carboxyamino-1-(5-phospho-D-ribosyl)imidazole + H(+) = 5-amino-1-(5-phospho-D-ribosyl)imidazole-4-carboxylate [RHEA:13193]

Sub-pathway: 5-amino-1-(5-phospho-D-ribosyl)imidazole-4-carboxamide from 5-amino-1-(5-phospho-D-ribosyl)imidazole-4-carboxylate
Step 1 of 2: phosphoribosylaminoimidazolesuccinocarboxamide synthase (EC 6.3.2.6). Genes: purC (GCM10017566_16420, A0A8H9M9U4)
  5-amino-1-(5-phospho-D-ribosyl)imidazole-4-carboxylate + L-aspartate + ATP = (2S)-2-[5-amino-1-(5-phospho-beta-D-ribosyl)imidazole-4-carboxamido]succinate + ADP + phosphate + 2 H(+) [RHEA:22628]
Step 2 of 2: adenylosuccinate lyase (EC 4.3.2.2). Genes: purB (GCM10017566_60590, A0A8H9IX70), purB (GCM10017566_32340, A0A8H9MAD5)
  (2S)-2-[5-amino-1-(5-phospho-beta-D-ribosyl)imidazole-4-carboxamido]succinate = 5-amino-1-(5-phospho-beta-D-ribosyl)imidazole-4-carboxamide + fumarate [RHEA:23920]
  N(6)-(1,2-dicarboxyethyl)-AMP = fumarate + AMP [RHEA:16853]

Sub-pathway: formate from 10-formyl-5,6,7,8-tetrahydrofolate
Step 1 of 1: formyltetrahydrofolate deformylase (EC 3.5.1.10). Genes: purU (GCM10017566_23460, A0A8H9MBY9), purU (GCM10017566_53470, A0A8H9MDW7)
  (6R)-10-formyltetrahydrofolate + H2O = (6S)-5,6,7,8-tetrahydrofolate + formate + H(+) [RHEA:19833]

Pathway: IMP biosynthesis via de novo pathway (purine metabolism) in Amycolatopsis bartoniae.
